Solute transport > primary active transport > P-type ATPase superfamily > P2 family > P2A-type calcium cation-transporting ATPase (ECA)
Magnolia biondii, MapMan bin assignment (PLAZA 5.0)

Identifier: 24.1.2.2.1
Parent bin: Solute transport > primary active transport > P-type ATPase superfamily > P2 family

Genes assigned to this bin (4):
MBI05_g32635_MAGBIO, MBI12_g03909_MAGBIO, MBI14_g06862_MAGBIO, MBI16_g12921_MAGBIO
